A KEGG organism pathway
Organism: Adhaeribacter radiodurans (Prokaryotes > Bacteria > Bacteroidota > Adhaeribacter)
The steps and any description are KEGG's general ones. This genome's genes are matched to them by orthology.

Genes:
* recJ (HUW48_25825): single-stranded-DNA-specific exonuclease RecJ [K07462; EC 3.1.-.-]
* HUW48_02820: single-stranded DNA-binding protein [K03111]
* recF (HUW48_25380): DNA replication/repair protein RecF [K03629]
* recO (HUW48_02940): DNA repair protein RecO [K03584]
* recR (HUW48_13010): recombination protein RecR [K06187]
* recA (HUW48_04205): recombinase RecA [K03553]
* polA (HUW48_01475): DNA polymerase I [K02335; EC 2.7.7.7]
* ruvA (HUW48_20045): Holliday junction branch migration protein RuvA [K03550]
* ruvB (HUW48_15950): Holliday junction branch migration DNA helicase RuvB [K03551; EC 5.6.2.4]
* ruvC (HUW48_07565): crossover junction endodeoxyribonuclease RuvC [K01159; EC 3.1.21.10]
* recG (HUW48_02805): ATP-dependent DNA helicase RecG [K03655; EC 5.6.2.4]
* HUW48_26530: putative DNA binding domain-containing protein [K03655; EC 5.6.2.4]
* HUW48_00020: AAA family ATPase [K03581; EC 3.1.11.5]
* dnaE (HUW48_06130): DNA polymerase III subunit alpha [K02337; EC 2.7.7.7]
* dnaN (HUW48_13550): DNA polymerase III subunit beta [K02338; EC 2.7.7.7]
* HUW48_06610: DNA polymerase III subunit gamma/tau [K02343; EC 2.7.7.7]
* holA (HUW48_10385): DNA polymerase III subunit delta [K02340; EC 2.7.7.7]
* HUW48_03685: DNA polymerase III subunit delta [K02341; EC 2.7.7.7]
* HUW48_10260: GIY-YIG nuclease family protein [K02342; EC 2.7.7.7]
* HUW48_17585: 3'-5' exonuclease [K02342; EC 2.7.7.7]
* priA (HUW48_03715): primosomal protein N' [K04066; EC 5.6.2.4]

This pathway is Homologous recombination - Adhaeribacter radiodurans.
KEGG pathway add03440
Class: Genetic Information Processing > Replication and repair
